Pathway: Chloroalkane and chloroalkene degradation - Dolichospermum flos-aquae
KEGG pathway dfs00625
Organism: Dolichospermum flos-aquae (Prokaryotes > Bacteria > Cyanobacteriota > Dolichospermum)
Projected from a reference pathway through KEGG orthologs, so not all of it need apply to this organism.
Class: Metabolism > Xenobiotics biodegradation and metabolism

## Reactions
- Chloroacetaldehyde => Chloroacetic acid. Chloroacetaldehyde + NAD+ + H2O <=> Chloroacetic acid + NADH + H+ (R05286, EC 1.2.1.3). Catalysed by aldehyde dehydrogenase (NAD+): HGD76_22405.
- trans-3-Chloro-2-propene-1-ol => trans-3-Chloroallyl aldehyde. trans-3-Chloro-2-propene-1-ol + NAD+ <=> trans-3-Chloroallyl aldehyde + NADH + H+ (R05233, EC 1.1.1.1). Catalysed by S-(hydroxymethyl)glutathione dehydrogenase / alcohol dehydrogenase: HGD76_12720.
- trans-3-Chloroallyl aldehyde => trans-3-Chloroacrylic acid. trans-3-Chloroallyl aldehyde + H2O <=> trans-3-Chloroacrylic acid + 2 H+ (R05237, EC 1.2.1.3). Catalysed by aldehyde dehydrogenase (NAD+): HGD76_22405.
- cis-3-Chloro-2-propene-1-ol => cis-3-Chloroallyl aldehyde. cis-3-Chloro-2-propene-1-ol + NAD+ <=> cis-3-Chloroallyl aldehyde + NADH + H+ (R05234, EC 1.1.1.1). Catalysed by S-(hydroxymethyl)glutathione dehydrogenase / alcohol dehydrogenase: HGD76_12720.
- cis-3-Chloroallyl aldehyde => cis-3-Chloroacrylic acid. cis-3-Chloroallyl aldehyde + H2O <=> cis-3-Chloroacrylic acid + 2 H+ (R05238, EC 1.2.1.3). Catalysed by aldehyde dehydrogenase (NAD+): HGD76_22405.
- Acetylene => Ethylene. Acetylene + Reduced ferredoxin + 2 H+ + ATP + H2O <=> Ethylene + Oxidized ferredoxin + ADP + Orthophosphate (R05496, EC 1.18.6.1). Catalysed by nitrogenase molybdenum-iron protein alpha chain: nifD (HGD76_02260); nitrogenase molybdenum-iron protein beta chain: nifK (HGD76_02400).
